Protein export - Corynebacterium choanae
KEGG pathway ccho03060
Organism: Corynebacterium choanae (Prokaryotes > Bacteria > Actinomycetota > Corynebacterium)
Derived from the reference map by orthology, which does not show that the pathway is active here.
Class: Genetic Information Processing > Folding, sorting and degradation

Genes:
* CCHOA_09550: preprotein translocase subunit SecY [K03076]
* CCHOA_10335: preprotein translocase subunit SecE [K03073]
* CCHOA_06495: preprotein translocase subunit SecD [K03072]
* CCHOA_06490: preprotein translocase subunit SecF [K03074]
* CCHOA_06500: preprotein translocase subunit YajC [K03210]
* misCB (CCHOA_00385): Membrane protein insertase MisCB precursor [K03217]
* yidC (CCHOA_11840): Membrane protein insertase YidC [K03217]
* CCHOA_02505: preprotein translocase subunit SecA [K03070; EC 7.4.2.8]
* CCHOA_05520: preprotein translocase subunit SecA [K03070; EC 7.4.2.8]
* ffh (CCHOA_07475): Signal recognition particle protein [K03106; EC 3.6.5.4]
* ftsY (CCHOA_07515): Signal recognition particle receptor FtsY [K03110]
* tatAd (CCHOA_05805): Sec-independent protein translocase protein TatAd [K03116]
* tatB (CCHOA_04280): Sec-independent protein translocase protein TatB [K03117]
* tatC (CCHOA_05800): Sec-independent protein translocase protein TatC [K03118]
* lepB (CCHOA_07405): Signal peptidase I [K03100; EC 3.4.21.89]
* lspA (CCHOA_07665): Lipoprotein signal peptidase [K03101; EC 3.4.23.36]
